Cysteine and methionine metabolism - Bradyrhizobium zaerense LLZ17
KEGG pathway bral00270
Organism: Bradyrhizobium zaerense LLZ17
Projected from a reference pathway through KEGG orthologs, so not all of it need apply to this organism.
Only part of this genome's gene assignments is listed here.
Class: Metabolism > Amino acid metabolism

Cysteine and methionine are sulfur-containing amino acids. Cysteine is synthesized from serine through different pathways in different organism groups. In bacteria and plants, cysteine is converted from serine (via acetylserine) by transfer of hydrogen sulfide. In animals, methionine-derived homocysteine is used as sulfur source and its condensation product with serine (cystathionine) is converted to cysteine. Cysteine is metabolized to pyruvate in multiple routes. Methionine is an essential amino acid, which animals cannot synthesize. In bacteria and plants, methionine is synthesized from aspartate. S-Adenosylmethionine (SAM), synthesized from methionine and ATP, is a methyl group donor in many important transfer reactions including DNA methylation for regulation of gene expression. SAM may also be used to regenerate methionine in the methionine salvage pathway.

Reactions:
* 5-Methylthio-D-ribose => S-Methyl-5-thio-D-ribose 1-phosphate. ATP + 5-Methylthio-D-ribose <=> ADP + S-Methyl-5-thio-D-ribose 1-phosphate (R04143, EC 2.7.1.100). Catalysed by 5-methylthioribose kinase: mtnK (AB8Z38_05060).
* S-Methyl-5-thio-D-ribose 1-phosphate <=> S-Methyl-5-thio-D-ribulose 1-phosphate (R04420, EC 5.3.1.23). Catalysed by methylthioribose-1-phosphate isomerase: mtnA (AB8Z38_25120).
* L-Cystathionine => L-Homocysteine. L-Cystathionine + H2O <=> L-Homocysteine + Ammonia + Pyruvate (R01286, EC 4.4.1.13). Catalysed by cysteine-S-conjugate beta-lyase: metC (AB8Z38_07030).
* S-Adenosyl-L-homocysteine => L-Homocysteine. S-Adenosyl-L-homocysteine + H2O <=> Adenosine + L-Homocysteine (R00192, EC 3.13.2.1). Catalysed by adenosylhomocysteinase: ahcY (AB8Z38_00515).
* L-Serine <=> O-Acetyl-L-serine. L-Serine + Acetyl-CoA <=> O-Acetyl-L-serine + CoA (R00586, EC 2.3.1.30). Catalysed by serine O-acetyltransferase: cysE (AB8Z38_02120).
* L-Cysteine <=> Pyruvate. L-Cysteine + H2O <=> Hydrogen sulfide + Pyruvate + Ammonia (R00782, EC 4.4.1.13). Catalysed by cysteine-S-conjugate beta-lyase: metC.
* L-Cystine => Thiocysteine. L-Cystine + H2O <=> Pyruvate + Ammonia + Thiocysteine (R02408, EC 4.4.1.13). Catalysed by cysteine-S-conjugate beta-lyase: metC.
